Pathway: Other glycan degradation - Selenomonas dianae
KEGG pathway sdia00511
Organism: Selenomonas dianae (Prokaryotes > Bacteria > other Bacillota > Selenomonas)
Derived from the reference map by orthology, which does not show that the pathway is active here.
Class: Metabolism > Glycan biosynthesis and metabolism

Genes:
QU667_08235: glycoside hydrolase family 2 TIM barrel-domain containing protein [K01190; EC 3.2.1.23]
